Organism: Phoenix dactylifera. Proteins placed by automatic annotation (unreviewed entries).

Member: tRNA (guanine(46)-N(7))-methyltransferase (EC 2.1.1.33). Genes: LOC103710028 (A0A8B7C886), LOC120106400 (A0A8B8ZUY2)
  guanosine(46) in tRNA + S-adenosyl-L-methionine = N(7)-methylguanosine(46) in tRNA + S-adenosyl-L-homocysteine [RHEA:42708]
Other members. Genes: LOC103718085 (A0A8B7CRU4)

Pathway: N(7)-methylguanine-tRNA biosynthesis (trna modification) in Phoenix dactylifera.
